Starch and sucrose metabolism - Providencia lanzhouensis
KEGG pathway plaz00500
Organism: Providencia lanzhouensis (Prokaryotes > Bacteria > Enterobacteria > Providencia)
Derived from the reference map by orthology, which does not show that the pathway is active here.
Class: Metabolism > Carbohydrate metabolism

[Glycogen biosynthesis, glucose-1P => glycogen/starch (module M00854, partly present)]
Step 1: D-Glucose 1-phosphate => UDP-glucose. UTP + D-Glucose 1-phosphate <=> Diphosphate + UDP-glucose (R00289, EC 2.7.7.9). Catalysed by UTP--glucose-1-phosphate uridylyltransferase: galU (ACIH2S_10025).
Step 2: UDP-glucose => Amylose. Reaction R00292. No gene is listed for this step.
Step 3: From the substrate of step 1: D-Glucose 1-phosphate => ADP-glucose. ATP + D-Glucose 1-phosphate <=> Diphosphate + ADP-glucose (R00948, EC 2.7.7.27). Catalysed by glucose-1-phosphate adenylyltransferase: glgC (ACIH2S_17165).
Step 4: ADP-glucose => Amylose. ADP-glucose + Amylose <=> ADP + Amylose (R02421, EC 2.4.1.21). Catalysed by starch synthase: glgA (ACIH2S_17170).
Step 5: Amylose => Starch. Reaction R02110. No gene is listed for this step.

[Glycogen degradation, glycogen => glucose-6P (module M00855, partly present)]
Step 1: Starch => D-Glucose 1-phosphate. Starch + Orthophosphate <=> Amylose + D-Glucose 1-phosphate (R02111, EC 2.4.1.1). Catalysed by glycogen phosphorylase: glgP (ACIH2S_17175); glycogen debranching enzyme: glgX (ACIH2S_17160).
Step 2: D-Glucose 1-phosphate <=> D-Glucose 6-phosphate (R08639, EC 5.4.2.2). Catalysed by phosphoglucomutase: pgm (ACIH2S_06430).

[Further reactions]
* D-Glucose 6-phosphate <=> D-Fructose 6-phosphate (R00771, EC 5.3.1.9). Catalysed by glucose-6-phosphate isomerase: pgi (ACIH2S_02045).
* alpha,alpha-Trehalose => alpha,alpha'-Trehalose 6-phosphate. alpha,alpha-Trehalose + Protein N(pi)-phospho-L-histidine <=> alpha,alpha'-Trehalose 6-phosphate + Protein histidine (R02780, EC 2.7.1.201). Catalysed by sugar PTS system EIIA component: crr (ACIH2S_12605).
* Maltose => D-Glucose. Maltose + H2O <=> 2 D-Glucose (R00028, EC 3.2.1.20). Catalysed by alpha-glucosidase: ACIH2S_17150.
* Maltose => Maltose 6'-phosphate. Protein N(pi)-phospho-L-histidine + Maltose <=> Protein histidine + Maltose 6'-phosphate (R04111, EC 2.7.1.208). Catalysed by sugar PTS system EIIA component: crr; maltose/glucose PTS system EIICB component: ACIH2S_16885.
* Sucrose => D-Glucose + D-Fructose. Sucrose + H2O <=> D-Fructose + D-Glucose (R00801, EC 3.2.1.20, 3.2.1.26). Catalysed by alpha-glucosidase: ACIH2S_17150; beta-fructofuranosidase: ACIH2S_16875.
* D-Fructose => D-Fructose 6-phosphate. ATP + D-Fructose <=> ADP + D-Fructose 6-phosphate (R00760, EC 2.7.1.4). Catalysed by fructokinase: mak (ACIH2S_03735), ACIH2S_16860.
* Sucrose => Sucrose 6-phosphate. Sucrose + Protein N(pi)-phospho-L-histidine <=> Sucrose 6-phosphate + Protein histidine (R00811, EC 2.7.1.211). Catalysed by sucrose PTS system EIIBCA or EIIBC component: ACIH2S_04435.
* Sucrose 6-phosphate => D-Fructose + D-Glucose 6-phosphate. Sucrose 6-phosphate + H2O <=> D-Fructose + D-Glucose 6-phosphate (R03921, EC 3.2.1.26). Catalysed by beta-fructofuranosidase: ACIH2S_16875.
